One subsystem of EMBL GEMs Chlorobium chlorochromatii CaD3, a genome-scale metabolic model of Chlorobium chlorochromatii CaD3: 18 reactions and 21 genes.
The model file names no subsystems; reactions are grouped by the subsystem or pathway that their identifiers have in BiGG, VMH, KEGG or MetaCyc, so a group may be only a fragment of its pathway.

1. 3-deoxy-D-arabino-heptulosonate 7-phosphate synthetase, EC 2.5.1.54
   D-Erythrose 4-phosphate + H2O + Phosphoenolpyruvate -> 2-Dehydro-3-deoxy-D-arabino-heptonate 7-phosphate + Phosphate  (cytosol)
   Genes: WP_011361100.1 or WP_011362398.1

2. 3-dehydroquinate synthase, EC 4.2.3.4
   2-Dehydro-3-deoxy-D-arabino-heptonate 7-phosphate -> 3-Dehydroquinate + Phosphate  (cytosol)
   Genes: WP_011362245.1

3. 3-dehydroquinate dehydratase, irreversible, EC 4.2.1.10
   3-Dehydroquinate -> 3-Dehydroshikimate + H2O  (cytosol)
   Genes: WP_041466686.1

4. Shikimate dehydrogenase, EC 1.1.1.282
   3-Dehydroshikimate + H+ + NADPH <-> NADP+ + Shikimate  (cytosol)
   Genes: WP_011362369.1

5. Shikimate kinase, EC 2.7.1.71
   ATP + Shikimate -> ADP + H+ + Shikimate 5-phosphate  (cytosol)
   Genes: WP_011362246.1

6. 3-phosphoshikimate 1-carboxyvinyltransferase, EC 2.5.1.19
   Phosphoenolpyruvate + Shikimate 5-phosphate <-> 5-O-(1-Carboxyvinyl)-3-phosphoshikimate + Phosphate  (cytosol)
   Genes: WP_011362646.1

7. Chorismate synthase, EC 4.2.3.5
   5-O-(1-Carboxyvinyl)-3-phosphoshikimate -> Chorismate + Phosphate  (cytosol)
   Genes: WP_011362537.1

8. Anthranilate synthase, EC 4.1.3.27
   Chorismate + L-Glutamine -> Anthranilate + L-Glutamate + H+ + Pyruvate  (cytosol)
   Genes: WP_011361347.1 or (WP_011361347.1 and WP_011361539.1)

9. Anthranilate phosphoribosyltransferase, EC 2.4.2.18
   Anthranilate + 5-Phospho-alpha-D-ribose 1-diphosphate -> Diphosphate + N-(5-Phospho-D-ribosyl)anthranilate  (cytosol)
   Genes: WP_011361347.1 or WP_011362754.1

10. Phosphoribosylanthranilate isomerase (irreversible), EC 5.3.1.24
   N-(5-Phospho-D-ribosyl)anthranilate -> 1-(2-Carboxyphenylamino)-1-deoxy-D-ribulose 5-phosphate  (cytosol)
   Genes: WP_011362567.1

11. Indole-3-glycerol-phosphate synthase, EC 4.1.1.48
   1-(2-Carboxyphenylamino)-1-deoxy-D-ribulose 5-phosphate + H+ -> C'-(3-Indolyl)-glycerol 3-phosphate + CO2 + H2O  (cytosol)
   Genes: WP_011361227.1

12. Tryptophan synthase (indoleglycerol phosphate), EC 4.2.1.20
   C'-(3-Indolyl)-glycerol 3-phosphate + L-Serine -> Glyceraldehyde 3-phosphate + H2O + L-Tryptophan  (cytosol)
   Genes: WP_011362339.1

13. Phenylalanine transaminase, EC 2.6.1.9
   2-Oxoglutarate + L-Phenylalanine <-> L-Glutamate + Phenylpyruvate  (cytosol)
   Genes: WP_011362461.1 or WP_011362792.1 or WP_041466537.1

14. Tyrosine transaminase, EC 2.6.1.1, 2.6.1.5, 2.6.1.57
   2-Oxoglutarate + L-Tyrosine <-> 3-(4-Hydroxyphenyl)pyruvate + L-Glutamate  (cytosol)
   Genes: WP_011362461.1 or WP_041466537.1

15. Chorismate mutase, EC 5.4.99.5
   Chorismate -> Prephenate  (cytosol)
   Genes: WP_011361100.1

16. Prephenate dehydrogenase, EC 1.3.1.12
   NAD+ + Prephenate -> 3-(4-Hydroxyphenyl)pyruvate + CO2 + NADH  (cytosol)
   Genes: WP_011361072.1 or WP_011362646.1

17. Prephenate dehydratase, EC 4.2.1.91
   H+ + Prephenate -> CO2 + H2O + Phenylpyruvate  (cytosol)
   Genes: WP_011361233.1

18. Tryptophan synthase (indole), EC 4.2.1.20
   Indole + L-Serine -> H2O + L-Tryptophan  (cytosol)
   Genes: WP_011361497.1 or WP_011362321.1

Genes: WP_011361347.1, WP_011362754.1, WP_011361539.1, WP_011361100.1, WP_011362537.1, WP_011362398.1, WP_011362245.1, WP_041466686.1, WP_011361227.1, WP_011362461.1, WP_011362792.1, WP_041466537.1, WP_011361072.1, WP_011362646.1, WP_011361233.1, WP_011362567.1, WP_011362369.1, WP_011362246.1, WP_011362339.1, WP_011361497.1, WP_011362321.1

Subsystem: Tyrosine, Tryptophan, and Phenylalanine Metabolism